Organism: Coffea canephora
Source: MapMan bin assignment (PLAZA 5.0)

Genes assigned to this bin (3):
- Cc09_g04200
- Cc02_g27380
- Cc07_g00590

MapMan bin: Cell cycle organisation > mitosis and meiosis > sister chromatid separation > cohesin regulator complex > mitotic-specific Kleisin-type component SCC1
Identifier: 13.3.4.1.3
Parent bin: Cell cycle organisation > mitosis and meiosis > sister chromatid separation > cohesin regulator complex
